Estrogen signaling pathway - Camelus ferus (Wild Bactrian camel)
KEGG pathway cfr04915
Organism: Camelus ferus (Wild Bactrian camel) (Eukaryotes > Animals > Mammals > Artiodactyla)
Genes are placed on KEGG's reference pathway by orthology. The organism may not use every step.
Class: Organismal Systems > Endocrine system

Estrogens are steroid hormones that regulate a plethora of physiological processes in mammals, including reproduction, cardiovascular protection, bone integrity, cellular homeostasis, and behavior. Estrogen mediates its cellular actions through two signaling pathways classified as "nuclear-initiated steroid signaling" and "membrane-initiated steroid signaling". In the "nuclear" pathway, estrogen binds either ERalpha or ERbeta, which in turn translocates to the nucleus, binds DNA at ERE elements and activates the expression of ERE-dependent genes. In "membrane" pathway, Estrogen can exert its actions through a subpopulation of ER at the plasma membrane (mER) or novel G-protein coupled E2 receptors (GPER). Upon activation of these receptors various signaling pathways (i.e. Ca2+, cAMP, protein kinase cascades) are rapidly activated and ultimately influence downstream transcription factors.

Interactions and regulation (reference wiring, genes placed by orthology)
  Key: -> activation, -| inhibition, => induced expression, =| repressed expression, --- binding, -+- dissociation, ..> indirect effect, -/- lost interaction, ... state change.
  Estradiol-17beta --- ESR1/ESR2
  Estradiol-17beta -> GPER1
  GPER1 -> 102509921 [GNAS]/102513869 [GNAS]
  102509921 [GNAS]/102513869 [GNAS] -> SRC; ADCY1 group (ADCY1, ADCY2, ADCY3, ADCY4, ADCY5, ADCY6, ADCY7, ADCY8, ADCY9)
  SRC -> MMP2/MMP9
  MMP2/MMP9 -> HBEGF
  HBEGF -> HBEGF
  HBEGF -> EGFR
  EGFR -> SHC1 group (SHC1, SHC2, SHC3, SHC4); PIK3CD group (PIK3CD, PIK3CB, PIK3CA, PIK3R2, PIK3R1, 102505690 [PIK3R1_2_3])
  SHC1 group -> GRB2
  GRB2 -> SOS1/SOS2
  SOS1/SOS2 -> HRAS/KRAS/NRAS
  HRAS/KRAS/NRAS -> RAF1
  RAF1 -> MAP2K1/MAP2K2
  MAP2K1/MAP2K2 -> MAPK1/MAPK3
  MAPK1/MAPK3 -> ESR1/ESR2; CREB1 group (CREB1, ATF2, ATF4, CREB3L2, CREB3, CREB3L3, CREB3L4, CREB3L1, CREB5, ATF6B) (phosphorylation)
  ESR1/ESR2 --- FOS/JUN/SP1
  PIK3CD group -> AKT2 group (AKT2, AKT3, AKT1, 102519101 [AKT]) (indirect effect)
  ADCY1 group -> 3',5'-Cyclic AMP
  3',5'-Cyclic AMP -> PRKACB/PRKACA
  PRKACB/PRKACA -| RAF1
  the complex of NCOA1/NCOA2/NCOA3 + ESR1/ESR2 => BCL2; EBAG9; KRT18 group (KRT18, KRT34, KRT35, KRT36, KRT13, KRT15, KRT10, KRT12, KRT17, KRT23, KRT39, KRT19, KRT40, KRT24, KRT20, KRT9, 102513322 [KRT1], 102513558 [KRT1], 102514049 [KRT1], 102514914 [KRT1], 102515179 [KRT1], 102515440 [KRT1], 102515949 [KRT1], 102516515 [KRT1], 102518732 [KRT1], 102519489 [KRT1]); CTSD; TFF1; PGR; GREB1
  the complex of NCOA1/NCOA2/NCOA3 + ESR1/ESR2 => TFF1; PGR; TGFA; RARA
  POMC -> OPRM1
  OPRM1 -> GNAI3 group (GNAI3, GNAI1, GNAI2, GNAO1)
  GNAI3 group -> KCNJ3 group (KCNJ3, KCNJ6, KCNJ9, KCNJ5)
  4-Aminobutanoate -> GABBR1/GABBR2
  GABBR1/GABBR2 -> GNAI3 group
  GRM1 -> GNAQ
  GNAQ -> PLCB3 group (PLCB3, PLCB2, PLCB4, PLCB1)
  PLCB3 group -> Diacylglycerol; D-myo-Inositol 1,4,5-trisphosphate
  D-myo-Inositol 1,4,5-trisphosphate -> ITPR1/ITPR2/ITPR3
  Diacylglycerol -> PRKCD
  PRKCD -> ADCY1 group
  PRKACB/PRKACA -| KCNJ3 group
  PRKACB/PRKACA -> CREB1 group (phosphorylation)
  Calcium cation -> CALML6 group (CALML6, CALM2, CALM1, CALM3, CALML4, 102518712 [CALM])
  CALML6 group -> NOS3
  NOS3 -> Nitric oxide
  Nitric oxide -> CREB1 group
  Estradiol-17beta -> ESR1/ESR2
  ESR1/ESR2 -> SRC
  SRC -> PIK3CD group; HRAS/KRAS/NRAS
  AKT2 group -> NOS3

Genes
  AKT2 (102503460): RAC-beta serine/threonine-protein kinase isoform X1 [K04456; EC 2.7.11.1]
  KRT18 (102503494): keratin, type I cytoskeletal 18 [K07604]
  GNAO1 (102503533): guanine nucleotide-binding protein G(o) subunit alpha [K04534]
  RARA (102503688): retinoic acid receptor alpha isoform X1 [K08527]
  ADCY5 (102503785): adenylate cyclase type 5 isoform X1 [K08045; EC 4.6.1.1]
  EGFR (102504272): LOW QUALITY PROTEIN: epidermal growth factor receptor [K04361; EC 2.7.10.1]
  ESR2 (102504310): estrogen receptor beta isoform X3 [K08551]
  GNAI3 (102504487): guanine nucleotide-binding protein G(i) subunit alpha [K04630]
  KCNJ6 (102504753): G protein-activated inward rectifier potassium channel 2 [K05000]
  ADCY9 (102505261): LOW QUALITY PROTEIN: adenylate cyclase type 9 [K08049; EC 4.6.1.1]
  PLCB3 (102505338): 1-phosphatidylinositol 4,5-bisphosphate phosphodiesterase beta-3 isoform X1 [K05858; EC 3.1.4.11]
  102505690: phosphoinositide-3-kinase regulatory subunit alpha/beta/delta [K02649]
  PRKACB (102506255): cAMP-dependent protein kinase catalytic subunit beta isoform X1 [K04345; EC 2.7.11.11]
  SHC2 (102506382): SHC-transforming protein 2 isoform X1 [K17447]
  TGFA (102506694): protransforming growth factor alpha [K08774]
  EBAG9 (102506925): receptor-binding cancer antigen expressed on SiSo cells isoform X1 [K22455]
  SOS1 (102507247): son of sevenless homolog 1 isoform X1 [K03099]
  FKBP5 (102507858): peptidyl-prolyl cis-trans isomerase FKBP5 isoform X1 [K09571; EC 5.2.1.8]
  ATF4 (102508076): cyclic AMP-dependent transcription factor ATF-4 [K04374]
  SHC3 (102508169): SHC-transforming protein 3 [K17448]
  GNAQ (102508547): guanine nucleotide-binding protein G(q) subunit alpha isoform X1 [K04634]
  CREB1 (102508765): cyclic AMP-responsive element-binding protein 1 isoform X1 [K05870]
  PRKACA (102508985): cAMP-dependent protein kinase catalytic subunit alpha [K04345; EC 2.7.11.11]
  PLCB2 (102509058): 1-phosphatidylinositol 4,5-bisphosphate phosphodiesterase beta-2 isoform X3 [K05858; EC 3.1.4.11]
  CALML6 (102509134): LOW QUALITY PROTEIN: calmodulin-like protein 6 [K02183]
  NRAS (102509562): GTPase NRas [K07828]
  MMP9 (102509767): matrix metalloproteinase-9 [K01403; EC 3.4.24.35]
  102509921: neuroendocrine secretory protein 55 [K04632]
  HBEGF (102510168): proheparin-binding EGF-like growth factor [K08523]
  CREB3L2 (102510171): cyclic AMP-responsive element-binding protein 3-like protein 2 [K09048]
  CREB3 (102510394): LOW QUALITY PROTEIN: cyclic AMP-responsive element-binding protein 3 [K09048]
  ADCY2 (102510993): adenylate cyclase type 2 isoform X1 [K08042; EC 4.6.1.1]
  MAP2K2 (102511209): dual specificity mitogen-activated protein kinase kinase 2 isoform X1 [K04369; EC 2.7.12.2]
  PRKCD (102511255): protein kinase C delta type [K06068; EC 2.7.11.13]
  CREB3L3 (102511454): cyclic AMP-responsive element-binding protein 3-like protein 3 isoform X1 [K09048]
  NCOA1 (102511907): nuclear receptor coactivator 1 isoform X1 [K09101; EC 2.3.1.48]
  CALM2 (102512134): calmodulin-2 [K02183]
  ATF2 (102512476): cyclic AMP-dependent transcription factor ATF-2 [K04450]
  CALM1 (102512690): calmodulin-1 [K02183]
  ADCY3 (102512950): adenylate cyclase type 3 isoform X1 [K08043; EC 4.6.1.1]
  PIK3R2 (102513205): phosphatidylinositol 3-kinase regulatory subunit beta isoform X1 [K02649]
  102513322: keratin, type I cuticular Ha3-I [K07604]
  PLCB4 (102513431): 1-phosphatidylinositol 4,5-bisphosphate phosphodiesterase beta-4 isoform X1 [K05858; EC 3.1.4.11]
  102513558: keratin, type I cuticular Ha3-I isoform X1 [K07604]
  GABBR1 (102513730): LOW QUALITY PROTEIN: gamma-aminobutyric acid type B receptor subunit 1 [K04615]
  KRT34 (102513799): LOW QUALITY PROTEIN: keratin, type I cuticular Ha4 [K07604]
  102513869: guanine nucleotide-binding protein G(s) subunit alpha isoform X1 [K04632]
  PLCB1 (102513996): 1-phosphatidylinositol 4,5-bisphosphate phosphodiesterase beta-1 isoform X1 [K05858; EC 3.1.4.11]
  102514049: LOW QUALITY PROTEIN: keratin, type I cuticular Ha1 [K07604]
  CREB5 (102514154): cyclic AMP-responsive element-binding protein 5 isoform X2 [K09047]
  KRT35 (102514287): keratin, type I cuticular Ha5 isoform X2 [K07604]
  NCOA2 (102514348): nuclear receptor coactivator 2 isoform X1 [K11255]
  KRT36 (102514527): keratin, type I cuticular Ha6 isoform X1 [K07604]
  KRT13 (102514784): LOW QUALITY PROTEIN: keratin, type I cytoskeletal 13 [K07604]
  102514914: keratin, type I cytoskeletal 25 [K07604]
  KRT15 (102515054): keratin, type I cytoskeletal 15 isoform X1 [K07604]
  102515179: keratin, type I cytoskeletal 26 isoform X1 [K07604]
  GRB2 (102515306): growth factor receptor-bound protein 2 [K04364]
  AKT3 (102515350): RAC-gamma serine/threonine-protein kinase isoform X1 [K04456; EC 2.7.11.1]
  102515440: keratin, type I cytoskeletal 27 [K07604]
  KRT10 (102515690): keratin, type I cytoskeletal 10 isoform X1 [K07604]
  MAP2K1 (102515937): dual specificity mitogen-activated protein kinase kinase 1 [K04368; EC 2.7.12.2]
  102515949: keratin, type I cytoskeletal 28 [K07604]
  HSP90AA1 (102516141): heat shock protein HSP 90-alpha isoform X1 [K04079]
  KRT12 (102516205): keratin, type I cytoskeletal 12 [K07604]
  KRT17 (102516263): keratin, type I cytoskeletal 17 isoform X3 [K07604]
  HSP90AB1 (102516313): heat shock protein HSP 90-beta [K04079]
  KRAS (102516372): GTPase KRas isoform X1 [K07827]
  KRT23 (102516463): keratin, type I cytoskeletal 23 [K07604]
  102516515: keratin, type I cytoskeletal 14 [K07604]
  HSPA6 (102516558): heat shock 70 kDa protein 6 [K03283]
  GREB1 (102516580): LOW QUALITY PROTEIN: protein GREB1 [K27477]
  CREB3L4 (102516586): cyclic AMP-responsive element-binding protein 3-like protein 4 isoform X2 [K09048]
  CREB3L1 (102516625): cyclic AMP-responsive element-binding protein 3-like protein 1 [K09048]
  KRT39 (102516714): keratin, type I cytoskeletal 39 [K07604]
  KRT19 (102516767): keratin, type I cytoskeletal 19 [K07604]
  CALM3 (102516816): calmodulin-3 [K02183]
  NCOA3 (102516884): nuclear receptor coactivator 3 isoform X1 [K11256; EC 2.3.1.48]
  POMC (102516898): pro-opiomelanocortin [K05228]
  JUN (102516943): transcription factor AP-1 [K04448]
  KRT40 (102516963): keratin, type I cytoskeletal 40 isoform X1 [K07604]
  SOS2 (102517014): son of sevenless homolog 2 [K03099]
  ITPR2 (102517295): inositol 1,4,5-trisphosphate receptor type 2 [K04959]
  HSPA1L (102517440): heat shock 70 kDa protein 1-like isoform X2 [K03283]
  HSP90B1 (102517515): endoplasmin [K09487]
  RAF1 (102517521): RAF proto-oncogene serine/threonine-protein kinase isoform X1 [K04366; EC 2.7.11.1]
  MAPK1 (102517586): mitogen-activated protein kinase 1 [K04371; EC 2.7.11.24]
  102517682: heat shock 70 kDa protein 1B [K03283]
  SHC4 (102517753): SHC-transforming protein 4 [K17449]
  ADCY1 (102517882): LOW QUALITY PROTEIN: adenylate cyclase type 1 [K08041; EC 4.6.1.1]
  CALML4 (102517946): calmodulin-like protein 4 isoform X1 [K02183]
  GNAI1 (102518290): guanine nucleotide-binding protein G(i) subunit alpha-1 isoform X1 [K04630]
  BCL2 (102518434): apoptosis regulator Bcl-2 isoform X1 [K02161]
  PIK3CD (102518643): LOW QUALITY PROTEIN: phosphatidylinositol 4,5-bisphosphate 3-kinase catalytic subunit delta isoform [K00922; EC 2.7.1.153]
  102518712: calmodulin [K02183]
  102518732: keratin, type I cytoskeletal 42 isoform X1 [K07604]
  KRT24 (102518937): LOW QUALITY PROTEIN: keratin, type I cytoskeletal 24 [K07604]
  102519101: RAC-gamma serine\/threonine-protein kinase-like [K04456; EC 2.7.11.1]
  PGR (102519168): progesterone receptor isoform X1 [K08556]
  FOS (102519397): proto-oncogene c-Fos [K04379]
  102519489: LOW QUALITY PROTEIN: keratin, type I cytoskeletal 18 [K07604]
  GPER1 (102519542): G-protein coupled estrogen receptor 1 [K04246]
  ADCY6 (102519611): adenylate cyclase type 6 isoform X1 [K08046; EC 4.6.1.1]
  ESR1 (102519728): estrogen receptor isoform X1 [K08550]
  PIK3CB (102519994): phosphatidylinositol 4,5-bisphosphate 3-kinase catalytic subunit beta isoform [K00922; EC 2.7.1.153]
  SRC (102520048): proto-oncogene tyrosine-protein kinase Src isoform X1 [K05704; EC 2.7.10.2]
  SP1 (102520683): transcription factor Sp1 [K04684]
  KCNJ3 (102520891): G protein-activated inward rectifier potassium channel 1 isoform X1 [K04997]
  OPRM1 (102520916): mu-type opioid receptor [K04215]
  PIK3R1 (102520923): phosphatidylinositol 3-kinase regulatory subunit alpha isoform X2 [K02649]
  MMP2 (102521167): 72 kDa type IV collagenase isoform X1 [K01398; EC 3.4.24.24]
  ADCY8 (102521259): adenylate cyclase type 8 isoform X1 [K08048; EC 4.6.1.1]
  ATF6B (102521467): cyclic AMP-dependent transcription factor ATF-6 beta [K09049]
  KCNJ5 (102521489): G protein-activated inward rectifier potassium channel 4 [K04999]
  HSPA8 (102521559): heat shock cognate 71 kDa protein [K03283]
  MAPK3 (102521659): mitogen-activated protein kinase 3 [K04371; EC 2.7.11.24]
  ITPR1 (102521814): inositol 1,4,5-trisphosphate receptor type 1 isoform X1 [K04958]
  GNAI2 (102522331): guanine nucleotide-binding protein G(i) subunit alpha-2 [K04630]
  FKBP4 (102522367): peptidyl-prolyl cis-trans isomerase FKBP4 [K09571; EC 5.2.1.8]
  GABBR2 (102522913): gamma-aminobutyric acid type B receptor subunit 2 isoform X1 [K04615]
  GRM1 (102523079): metabotropic glutamate receptor 1 [K04603]
  PIK3CA (102523502): phosphatidylinositol 4,5-bisphosphate 3-kinase catalytic subunit alpha isoform [K00922; EC 2.7.1.153]
  CTSD (102523939): cathepsin D isoform X1 [K01379; EC 3.4.23.5]
  ADCY4 (102524031): adenylate cyclase type 4 isoform X1 [K08044; EC 4.6.1.1]
  ITPR3 (102524078): inositol 1,4,5-trisphosphate receptor type 3 isoform X1 [K04960]
  NOS3 (102524296): nitric oxide synthase, endothelial isoform X1 [K13242; EC 1.14.13.39]
  HRAS (102524334): GTPase HRas isoform X1 [K02833]
  SHC1 (102524489): SHC-transforming protein 1 isoform X1 [K06279]
  ADCY7 (102524614): adenylate cyclase type 7 isoform X1 [K08047; EC 4.6.1.1]
  KCNJ9 (106728853): G protein-activated inward rectifier potassium channel 3 isoform X1 [K05002]
  AKT1 (106729149): LOW QUALITY PROTEIN: RAC-alpha serine/threonine-protein kinase [K04456; EC 2.7.11.1]
  KRT20 (106729824): keratin, type I cytoskeletal 20 isoform X1 [K07604]
  TFF1 (116657549): trefoil factor 1 [K22456]
  116658237: heat shock 70 kDa protein 1B [K03283]
  KRT9 (116669159): keratin, type I cytoskeletal 9 [K07604]

Compounds on the reference map, across all species
Calcium cation; Diacylglycerol; Potassium cation; 4-Aminobutanoate; Nitric oxide; 3',5'-Cyclic AMP; Estradiol-17beta; D-myo-Inositol 1,4,5-trisphosphate

Related pathways
  MAPK signaling pathway; Calcium signaling pathway; PI3K-Akt signaling pathway; Vascular smooth muscle contraction; GABAergic synapse; Ovarian steroidogenesis
